One subsystem of EMBL GEMs Halioglobus pacificus RR3 57, a genome-scale metabolic model of Halioglobus pacificus RR3 57: 62 reactions and 5 genes.
The model file names no subsystems; reactions are grouped by the subsystem or pathway that their identifiers have in BiGG, VMH, KEGG or MetaCyc, so a group may be only a fragment of its pathway.

1. LalaDgluMdap (tripeptide) transport via diffusion (extracellular to periplasm)
   L-alanine-D-glutamate-meso-2,6-diaminoheptanedioate [extracellular space] ⇌ L-alanine-D-glutamate-meso-2,6-diaminoheptanedioate [periplasm]

2. LalaDgluMdapDala (pentapeptide) transport via diffusion (extracellular to periplasm)
   L-alanine-D-glutamate-meso-2,6-diaminoheptanedioate-D-alanine [extracellular space] ⇌ L-alanine-D-glutamate-meso-2,6-diaminoheptanedioate-D-alanine [periplasm]

3. Acetate transport via diffusion (extracellular to periplasm)
   Acetate [extracellular space] ⇌ Acetate [periplasm]
   Genes: WP_075999412.1 or WP_076000966.1

4. D-alanyl-D-alanine (DalaDala) transport via diffusion (extracellular to periplasm)
   D-Alanyl-D-alanine [extracellular space] ⇌ D-Alanyl-D-alanine [periplasm]

5. Butyrate transport via diffusion (extracellular to periplasm)
   Butyrate (n-C4:0) [extracellular space] ⇌ Butyrate (n-C4:0) [periplasm]
   Genes: WP_075999412.1 or WP_076000966.1

6. Calcium (Ca+2) transport via diffusion (extracellular to periplasm), EC 3.6.3.8
   Calcium [extracellular space] ⇌ Calcium [periplasm]
   Genes: WP_075999412.1 or WP_076000966.1

7. Cadmium (Cd+2) transport via diffusion (extracellular to periplasm)
   Cadmium [extracellular space] ⇌ Cadmium [periplasm]
   Genes: WP_075999412.1 or WP_076000966.1

8. Chitobiose transport via diffusion (extracellular to periplasm)
   N,N'-diacetylchitobiose [extracellular space] ⇌ N,N'-diacetylchitobiose [periplasm]

9. Chloride (Cl-1) transport via diffusion (extracellular to periplasm)
   Chloride [extracellular space] ⇌ Chloride [periplasm]
   Genes: WP_075999412.1 or WP_076000966.1

10. CO2 transport via diffusion (extracellular to periplasm)
   CO2 [extracellular space] ⇌ CO2 [periplasm]
   Genes: WP_075999412.1 or WP_076000966.1

11. Cobalt (Co+2) transport via diffusion (extracellular to periplasm)
   Co2+ [extracellular space] ⇌ Co2+ [periplasm]
   Genes: WP_075999412.1 or WP_076000966.1

12. Copper (Cu+2) transport via diffusion (extracellular to periplasm)
   Cu2+ [extracellular space] ⇌ Cu2+ [periplasm]
   Genes: WP_075999412.1 or WP_076000966.1

13. L-cysteine transport via diffusion (extracellular to periplasm)
   L-Cysteine [extracellular space] ⇌ L-Cysteine [periplasm]

14. D-arabinose transport via diffusion (extracellular to periplasm)
   D Arabinose [extracellular space] ⇌ D Arabinose [periplasm]
   Genes: WP_084180055.1

15. Decanoate transport via diffusion (extracellular to periplasm)
   Decanoate (n-C10:0) [extracellular space] ⇌ Decanoate (n-C10:0) [periplasm]

16. Ethanol transport via diffusion (extracellular to periplasm)
   Ethanol [extracellular space] ⇌ Ethanol [periplasm]
   Genes: WP_075999412.1 or WP_076000966.1

17. Iron (II) transport via diffusion (extracellular to periplasm)
   Fe2+ [extracellular space] ⇌ Fe2+ [periplasm]
   Genes: WP_075999412.1 or WP_076000966.1

18. Iron (III) transport via diffusion (extracellular to periplasm)
   Fe3+ [extracellular space] ⇌ Fe3+ [periplasm]
   Genes: WP_075999412.1 or WP_076000966.1

19. Formate transport via diffusion (extracellular to periplasm)
   Formate [extracellular space] ⇌ Formate [periplasm]
   Genes: WP_075999412.1 or WP_076000966.1

20. Glycero-3-phosphocholine transport via diffusion (extracellular to periplasm)
   Sn-Glycero-3-phosphocholine [extracellular space] ⇌ Sn-Glycero-3-phosphocholine [periplasm]

21. Glycero-3-phosphoethanolamine transport via diffusion (extracellular to periplasm)
   Sn-Glycero-3-phosphoethanolamine [extracellular space] ⇌ Sn-Glycero-3-phosphoethanolamine [periplasm]

22. Glycero-3-phospho-1-inositol transport via diffusion (extracellular to periplasm)
   Sn-Glycero-3-phospho-1-inositol [extracellular space] ⇌ Sn-Glycero-3-phospho-1-inositol [periplasm]

23. Glycerophosphserine transport via diffusion (extracellular to periplasm)
   Glycerophosphoserine [extracellular space] ⇌ Glycerophosphoserine [periplasm]

24. D-galacturonate transport via diffusion (extracellular to periplasm)
   D-Galacturonate [extracellular space] ⇌ D-Galacturonate [periplasm]
   Genes: WP_075999412.1 or WP_076000966.1

25. Glucose transport via diffusion (extracellular to periplasm)
   D-Glucose [extracellular space] ⇌ D-Glucose [periplasm]

26. D-glucuronat transport via diffusion (extracellular to periplasm)
   D-Glucuronate [extracellular space] ⇌ D-Glucuronate [periplasm]
   Genes: WP_075999412.1 or WP_076000966.1

27. L-glutamine transport via diffusion (extracellular to periplasm)
   L-Glutamine [extracellular space] ⇌ L-Glutamine [periplasm]

28. Glycerol transport via diffusion (extracellular to periplasm)
   Glycerol [extracellular space] ⇌ Glycerol [periplasm]
   Genes: WP_075999412.1 or WP_076000966.1

29. H2O transport via diffusion (extracellular to periplasm)
   H2O [extracellular space] ⇌ H2O [periplasm]
   Genes: WP_075998654.1 or WP_075999061.1 or WP_075999412.1 or WP_076000966.1 (can also be spontaneous)

30. H2s transport via diffusion (extracellular to periplasm)
   Hydrogen sulfide [extracellular space] ⇌ Hydrogen sulfide [periplasm]

31. Hydrogen transport via diffusion (extracellular to periplasm)
   H2 [extracellular space] ⇌ H2 [periplasm]
   Genes: WP_075999412.1 or WP_076000966.1

32. Proton transport via diffusion (extracellular to periplasm)
   H+ [extracellular space] ⇌ H+ [periplasm]
   Genes: WP_075999412.1 or WP_076000966.1

33. Hypoxanthine transport via diffusion (extracellular to periplasm)
   Hypoxanthine [extracellular space] ⇌ Hypoxanthine [periplasm]
   Genes: WP_075999412.1 or WP_076000966.1

34. L-isoleucine transport via diffusion (extracellular to periplasm)
   L-Isoleucine [extracellular space] ⇌ L-Isoleucine [periplasm]
   Genes: WP_075999412.1 or WP_076000966.1

35. Potassium transport via diffusion (extracellular to periplasm)
   Potassium [extracellular space] ⇌ Potassium [periplasm]
   Genes: WP_075999412.1 or WP_076000966.1

36. L-alanyl-L-glutamate transport via diffusion (extracellular to periplasm)
   L-alanine-L-glutamate [extracellular space] ⇌ L-alanine-L-glutamate [periplasm]

37. L-leucine transport via diffusion (extracellular to periplasm)
   L-Leucine [extracellular space] ⇌ L-Leucine [periplasm]
   Genes: WP_075999412.1 or WP_076000966.1

38. L-lysine transport via diffusion (extracellular to periplasm)
   L-Lysine [extracellular space] ⇌ L-Lysine [periplasm]
   Genes: WP_075999412.1 or WP_076000966.1

39. Methanol transport via diffusion (extracellular to periplasm)
   Methanol [extracellular space] ⇌ Methanol [periplasm]
   Genes: WP_075999412.1 or WP_076000966.1

40. Magnesium (Mg+2) transport via diffusion (extracellular to periplasm)
   Magnesium [extracellular space] ⇌ Magnesium [periplasm]
   Genes: WP_075999412.1 or WP_076000966.1

41. Manganese (Mn+2) transport via diffusion (extracellular to periplasm)
   Mn2+ [extracellular space] ⇌ Mn2+ [periplasm]
   Genes: WP_075999412.1 or WP_076000966.1

42. Molybdate transport via diffusion (extracellular to periplasm)
   Molybdate [extracellular space] ⇌ Molybdate [periplasm]
   Genes: WP_075999412.1 or WP_076000966.1

43. Methanesulfonate transport via diffusion (extracellular to periplasm)
   Methanesulfonate [extracellular space] ⇌ Methanesulfonate [periplasm]
   Genes: WP_075999412.1 or WP_076000966.1

44. Sodium transport via diffusion (extracellular to periplasm)
   Sodium [extracellular space] ⇌ Sodium [periplasm]
   Genes: WP_075999412.1 or WP_076000966.1

45. Ammonia transport via diffusion (extracellular to periplasm)
   Ammonium [extracellular space] ⇌ Ammonium [periplasm]
   Genes: WP_075999412.1 or WP_076000966.1 (can also be spontaneous)

46. Nickel transport via diffusion (extracellular to periplasm)
   Nickel [extracellular space] ⇌ Nickel [periplasm]
   Genes: WP_075999412.1 or WP_076000966.1

47. Nitrite transport via diffusion (extracellular to periplasm)
   Nitrite [extracellular space] ⇌ Nitrite [periplasm]
   Genes: WP_075999412.1 or WP_076000966.1

48. Nitrate transport via diffusion (extracellular to periplasm)
   Nitrate [extracellular space] ⇌ Nitrate [periplasm]
   Genes: WP_075999412.1 or WP_076000966.1

49. Octanoate transport via diffusion (extracellular to periplasm)
   Octanoate (n-C8:0) [extracellular space] ⇌ Octanoate (n-C8:0) [periplasm]

50. Phosphate transport via diffusion (extracellular to periplasm)
   Phosphate [extracellular space] ⇌ Phosphate [periplasm]
   Genes: WP_075999412.1 or WP_076000966.1

51. Propionate transport via diffusion
   Propionate (n-C3:0) [extracellular space] ⇌ Propionate (n-C3:0) [periplasm]
   Genes: WP_075999412.1 or WP_076000966.1

52. Phosphonate transport via diffusion (extracellular to periplasm)
   Phosphonate [extracellular space] ⇌ Phosphonate [periplasm]

53. L-Prolinylglycine transport via diffusion (extracellular to periplasm)
   L-Prolinylglycine [extracellular space] ⇌ L-Prolinylglycine [periplasm]

54. Putrescine transport via diffusion (extracellular to periplasm)
   Putrescine [extracellular space] ⇌ Putrescine [periplasm]

55. Pyruvate transport via diffusion (extracellular to periplasm)
   Pyruvate [extracellular space] ⇌ Pyruvate [periplasm]
   Genes: WP_075999412.1 or WP_076000966.1

56. Sulfite transport via diffusion (extracellular to periplasm)
   Sulfite [extracellular space] ⇌ Sulfite [periplasm]
   Genes: WP_075999412.1 or WP_076000966.1

57. Sulfate transport via diffusion (extracellular to periplasm)
   Sulfate [extracellular space] ⇌ Sulfate [periplasm]
   Genes: WP_075999412.1 or WP_076000966.1

58. D-tartrate transport via diffusion (extracellular to periplasm)
   D-tartrate [extracellular space] ⇌ D-tartrate [periplasm]

59. Taurine transport via diffusion (extracellular to periplasm)
   Taurine [extracellular space] ⇌ Taurine [periplasm]
   Genes: WP_075999412.1 or WP_076000966.1

60. Thiosulfate transport via diffusion (extracellular to periplasm)
   Thiosulfate [extracellular space] ⇌ Thiosulfate [periplasm]
   Genes: WP_075999412.1 or WP_076000966.1

61. L-valine transport via diffusion (extracellular to periplasm)
   L-Valine [extracellular space] ⇌ L-Valine [periplasm]
   Genes: WP_075999412.1 or WP_076000966.1

62. Zinc (Zn+2) transport via diffusion (extracellular to periplasm)
   Zinc [extracellular space] ⇌ Zinc [periplasm]
   Genes: WP_075999412.1 or WP_076000966.1

Genes: WP_075999412.1, WP_076000966.1, WP_084180055.1, WP_075998654.1, WP_075999061.1

Subsystem: Transport, Outer Membrane Porin